Organism: Arabidopsis thaliana
Source: MapMan bin assignment (PLAZA 5.0)

Genes assigned to this bin (1):
- ALDH11A3 (aldehyde dehydrogenase 11A3)

MapMan bin: Cellular respiration > glycolysis > cytosolic glycolysis > glyceraldehyde 3-phosphate dehydrogenase activities > NADP-dependent glyceraldehyde 3-phosphate dehydrogenase
Identifier: 2.1.1.4.2
Parent bin: Cellular respiration > glycolysis > cytosolic glycolysis > glyceraldehyde 3-phosphate dehydrogenase activities
